Pathway: Methane metabolism - Candidatus Minimicrobia vallesae
KEGG pathway mvl00680
Organism: Candidatus Minimicrobia vallesae (Prokaryotes > Bacteria > Bacteria incertae sedis > Minimicrobia)
Derived from the reference map by orthology, which does not show that the pathway is active here.
Only part of this genome's gene assignments is listed here.
Class: Metabolism > Energy metabolism

Methane is metabolized principally by methanotrophs and methanogens in the global carbon cycle. Methanotrophs consume methane as the only source of carbon, while methanogens produce methane as a metabolic byproduct. Methylotrophs, which are microorganisms that can obtain energy for growth by oxidizing one-carbon compounds, such as methanol and methane, are situated between methanotrophs and methanogens. Methanogens can obtain energy for growth by converting a limited number of substrates to methane under anaerobic conditions. Three types of methanogenic pathways are known: CO2 to methane, methanol to methane, and acetate to methane. Methanogens use 2-mercaptoethanesulfonate (CoM; coenzyme M) as the terminal methyl carrier in methanogenesis and have four enzymes for CoM biosynthesis. Coenzyme B-Coenzyme M heterodisulfide reductase (Hdr), requiring for the final reaction steps of methanogenic pathway, is divided into two types: cytoplasmic HdrABC in most methanogens and membrane-bound HdrED in Methanosarcina species. In methanotrophs and methyltrophs methane is oxidized to form formaldehyde, which is at the diverging point for further oxidation to CO2 for energy source and assimilation for biosynthesis. There are three pathways that convert formaldehyde to C2 or C3 compounds: serine pathway, ribulose monophosphate pathway, and xylulose monophosphate pathway. The first two pathways are found in prokaryotes and the third is found in yeast. As a special case of methylotrophs, various amines can be used as carbon sources in trimethylamine metabolism.

## Reactions
2-Phospho-D-glycerate <=> Phosphoenolpyruvate. 2-Phospho-D-glycerate <=> Phosphoenolpyruvate + H2O (R00658, EC 4.2.1.11). Catalysed by enolase 1/2/3: eno (KOY49_02150).
